Organism: Ficus carica

Inferred computationally, by protein orthology, from the curated rice pathway; names of forms and residue numbers follow that pathway's proteins.

Steps (the source gives no order):

(1) ornithine carbamoyltransferase
Reaction: L-Cit + Pi => L-Orn + CAP
Compartment: cytosol
Enzyme or catalyst: FCD_00008924, ornithine carbamoyltransferase activity (EC 2.1.3.3)
Where:
  L-Cit = L-citrulline zwitterion
  L-Orn = L-ornithinium(1+)
  CAP = carbamoyl phosphate(2-)
Follows, from another pathway: Synthesis of L-Ornithine catalyzed by acetyltransferase; Synthesis of L-Ornithine catalyzed by deacetylase; arginase

(2) pyrroline-5-carboxylate reductase
Reaction: 1PYR-5COOH + NAD(P)H + H+ => L-Pro + NAD(P)+
Compartment: cytosol
Enzyme or catalyst: Homologues of pyrroline-5-carboxylate reductase (LOC_OS01G71990.1), pyrroline-5-carboxylate reductase activity (EC 1.5.1.2)
Where:
  1PYR-5COOH = (S)-1-pyrroline-5-carboxylate
  NAD(P)H = any of NADH, NADPH
  L-Pro = L-proline zwitterion
  NAD(P)+ = any of NAD+, NADP+
  Homologues of pyrroline-5-carboxylate reductase (LOC_OS01G71990.1) = any of FCD_00034594, FCD_00023217, FCD_00030893, FCD_00032900, FCD_00034597, FCD_00023221, FCD_00023232, FCD_00032910, FCD_00030897, FCD_00030885

Members (11): FCD_00008924, FCD_00023217, FCD_00023221, FCD_00023232, FCD_00030885, FCD_00030893, FCD_00030897, FCD_00032900, FCD_00032910, FCD_00034594, FCD_00034597

These steps make up the pathway: Proline biosynthesis V (from arginine)
Plant Reactome R-FCR-1119318; GO: L-proline biosynthetic process (GO:0055129)

Part of: Amino acid biosynthesis